Organism: Pararhodobacter oceanensis. Proteins placed by automatic annotation (unreviewed entries).

Sub-pathway: CDP-diacylglycerol from sn-glycerol 3-phosphate
Step 1 of 3: glycerol-3-phosphate 1-O-acyltransferase (EC 2.3.1.15). Genes: DDE20_09185 (A0A2T8HUN9)
  sn-glycerol 3-phosphate + an acyl-CoA = a 1-acyl-sn-glycero-3-phosphate + CoA [RHEA:15325]
Step 3 of 3: phosphatidate cytidylyltransferase (EC 2.7.7.41). Genes: DDE20_07485 (A0A2T8HWW3)
  a 1,2-diacyl-sn-glycero-3-phosphate + CTP + H(+) = a CDP-1,2-diacyl-sn-glycerol + diphosphate [RHEA:16229]

Pathway: CDP-diacylglycerol biosynthesis (phospholipid metabolism) in Pararhodobacter oceanensis.
